Organism: Lactobacillus iners DSM 13335. Proteins placed by automatic annotation (unreviewed entries).

Member: thymidylate synthase (EC 2.1.1.45). Genes: thyA (HMPREF0520_0219, C8PAU9)
  dUMP + (6R)-5,10-methylene-5,6,7,8-tetrahydrofolate = 7,8-dihydrofolate + dTMP [RHEA:12104]

Pathway: dTTP biosynthesis (pyrimidine metabolism) in Lactobacillus iners DSM 13335.
